# Vesicle trafficking > endocytic trafficking > Retromer-mediated protein recycling

Organism: Oryza alta
Source: MapMan bin assignment (PLAZA 5.0)

Vesicle trafficking > endocytic trafficking > Retromer-mediated protein recycling > Retromer complex (8):
- GWHGAZTO012792
- GWHGAZTO015165
- GWHGAZTO069266
- GWHGAZTO077041
- GWHGAZTO017577
- GWHGAZTO064819
- GWHGAZTO067006
- GWHGAZTO027173

Vesicle trafficking > endocytic trafficking > Retromer-mediated protein recycling > regulatory factor (SNX1) (2):
GWHGAZTO006104 GWHGAZTO058415

Vesicle trafficking > endocytic trafficking > Retromer-mediated protein recycling > regulatory factor (SNX2) (6):
GWHGAZTO058087, GWHGAZTO034252, GWHGAZTO005755, GWHGAZTO035344, GWHGAZTO084262, GWHGAZTO083156

Vesicle trafficking > endocytic trafficking > Retromer-mediated protein recycling > BLOC-1 regulatory complex (5):
GWHGAZTO010135 GWHGAZTO013369 GWHGAZTO016935 GWHGAZTO065356 GWHGAZTO068675

Identifier: 22.4.2
Parent bin: Vesicle trafficking > endocytic trafficking
Child terms with annotated genes: Vesicle trafficking > endocytic trafficking > Retromer-mediated protein recycling > Retromer complex (8); Vesicle trafficking > endocytic trafficking > Retromer-mediated protein recycling > regulatory factor (SNX1) (2); Vesicle trafficking > endocytic trafficking > Retromer-mediated protein recycling > regulatory factor (SNX2) (6); Vesicle trafficking > endocytic trafficking > Retromer-mediated protein recycling > BLOC-1 regulatory complex (5)
